UDP-N-acetyl-alpha-D-glucosamine biosynthesis in Weissella halotolerans DSM 20190

Class: Nucleotide-sugar biosynthesis. Proteins placed by automatic annotation (unreviewed entries).

Sub-pathway: UDP-N-acetyl-alpha-D-glucosamine from N-acetyl-alpha-D-glucosamine 1-phosphate
Step 1 of 1: UDP-N-acetylglucosamine diphosphorylase (EC 2.7.7.23); glucosamine-1-phosphate N-acetyltransferase (EC 2.3.1.157). Genes: glmU (IV68_GL001103, A0A0R2FY07)
  N-acetyl-alpha-D-glucosamine 1-phosphate + UTP + H(+) = UDP-N-acetyl-alpha-D-glucosamine + diphosphate [RHEA:13509]
  alpha-D-glucosamine 1-phosphate + acetyl-CoA = N-acetyl-alpha-D-glucosamine 1-phosphate + CoA + H(+) [RHEA:13725]
